Valine, leucine and isoleucine degradation - Dreissena polymorpha (zebra mussel)
KEGG pathway dpol00280
Organism: Dreissena polymorpha (zebra mussel) (Eukaryotes > Animals > other Protostomes > Mollusks)
Genes are placed on KEGG's reference pathway by orthology. The organism may not use every step.
Class: Metabolism > Amino acid metabolism

## Leucine degradation, leucine => acetoacetate + acetyl-CoA (module M00036, complete in this genome)
1) L-Leucine <=> 4-Methyl-2-oxopentanoate. L-Leucine + 2-Oxoglutarate <=> 4-Methyl-2-oxopentanoate + L-Glutamate (R01090, EC 2.6.1.42). Catalysed by branched-chain amino acid aminotransferase: 127869412, 127877573.
2) 4-Methyl-2-oxopentanoate + Enzyme N6-(lipoyl)lysine => [Dihydrolipoyllysine-residue (2-methylpropanoyl)transferase] S-(3-methylbutanoyl)dihydrolipoyllysine. 4-Methyl-2-oxopentanoate + Thiamin diphosphate <=> 3-Methyl-1-hydroxybutyl-ThPP + CO2 (R07601, EC 1.2.4.4). Catalysed by 2-oxoisovalerate dehydrogenase E1 component subunit alpha: 127874688; 2-oxoisovalerate dehydrogenase E1 component subunit beta: 127850325. Then: 3-Methyl-1-hydroxybutyl-ThPP + Enzyme N6-(lipoyl)lysine <=> [Dihydrolipoyllysine-residue (2-methylpropanoyl)transferase] S-(3-methylbutanoyl)dihydrolipoyllysine + Thiamin diphosphate (R07602, EC 1.2.4.4). Catalysed by 2-oxoisovalerate dehydrogenase E1 component subunit alpha: 127874688; 2-oxoisovalerate dehydrogenase E1 component subunit beta: 127850325.
3) [Dihydrolipoyllysine-residue (2-methylpropanoyl)transferase] S-(3-methylbutanoyl)dihydrolipoyllysine => 3-Methylbutanoyl-CoA + Enzyme N6-(dihydrolipoyl)lysine. 3-Methylbutanoyl-CoA + Enzyme N6-(dihydrolipoyl)lysine <=> CoA + [Dihydrolipoyllysine-residue (2-methylpropanoyl)transferase] S-(3-methylbutanoyl)dihydrolipoyllysine (R04097, EC 2.3.1.168). Catalysed by 2-oxoisovalerate dehydrogenase E2 component (dihydrolipoyl transacylase): 127874337.
4) Enzyme N6-(dihydrolipoyl)lysine => Enzyme N6-(lipoyl)lysine. Enzyme N6-(dihydrolipoyl)lysine + NAD+ <=> Enzyme N6-(lipoyl)lysine + NADH + H+ (R07618, EC 1.8.1.4). Catalysed by dihydrolipoyl dehydrogenase: 127881531.
5) From the product of step 3: 3-Methylbutanoyl-CoA => 3-Methylcrotonyl-CoA. 3-Methylbutanoyl-CoA + FAD <=> 3-Methylcrotonyl-CoA + FADH2 (R04095, EC 1.3.8.4, 1.3.8.7). Catalysed by acyl-CoA dehydrogenase: 127845010; isovaleryl-CoA dehydrogenase: 127866064.
6) 3-Methylcrotonyl-CoA => 3-Methylglutaconyl-CoA. ATP + 3-Methylcrotonyl-CoA + HCO3- <=> ADP + Orthophosphate + 3-Methylglutaconyl-CoA (R04138, EC 6.4.1.4). Catalysed by 3-methylcrotonyl-CoA carboxylase alpha subunit: 127871458; 3-methylcrotonyl-CoA carboxylase beta subunit: 127874186, 127876487, 127878258.
7) 3-Methylglutaconyl-CoA <=> (S)-3-Hydroxy-3-methylglutaryl-CoA. (S)-3-Hydroxy-3-methylglutaryl-CoA <=> 3-Methylglutaconyl-CoA + H2O (R02085, EC 4.2.1.18). Catalysed by methylglutaconyl-CoA hydratase: 127880921.
8) (S)-3-Hydroxy-3-methylglutaryl-CoA => Acetoacetate. (S)-3-Hydroxy-3-methylglutaryl-CoA <=> Acetyl-CoA + Acetoacetate (R01360, EC 4.1.3.4). Catalysed by hydroxymethylglutaryl-CoA lyase: 127857017.

## Propanoyl-CoA metabolism, propanoyl-CoA => succinyl-CoA (module M00741, complete in this genome)
1) Propanoyl-CoA => (S)-Methylmalonyl-CoA. ATP + Propanoyl-CoA + HCO3- <=> ADP + Orthophosphate + (S)-Methylmalonyl-CoA (R01859, EC 6.4.1.3). Catalysed by propionyl-CoA carboxylase alpha subunit: 127835212; propionyl-CoA carboxylase beta subunit: 127833648.
2) (S)-Methylmalonyl-CoA <=> (R)-Methylmalonyl-CoA. (R)-Methylmalonyl-CoA <=> (S)-Methylmalonyl-CoA (R02765, EC 5.1.99.1). Catalysed by methylmalonyl-CoA/ethylmalonyl-CoA epimerase: 127878593.
3) (R)-Methylmalonyl-CoA <=> Succinyl-CoA (R00833, EC 5.4.99.2). Catalysed by methylmalonyl-CoA mutase: 127855945.

## Further reactions
3-Methyl-2-oxobutanoic acid + Thiamin diphosphate => 2-Methyl-1-hydroxypropyl-ThPP. 3-Methyl-2-oxobutanoic acid + Thiamin diphosphate <=> 2-Methyl-1-hydroxypropyl-ThPP + CO2 (R07599, EC 1.2.4.4). Catalysed by 2-oxoisovalerate dehydrogenase E1 component subunit alpha: 127874688; 2-oxoisovalerate dehydrogenase E1 component subunit beta: 127850325.
2-Methyl-1-hydroxypropyl-ThPP + Enzyme N6-(lipoyl)lysine <=> [Dihydrolipoyllysine-residue (2-methylpropanoyl)transferase] S-(2-methylpropanoyl)dihydrolipoyllysine + Thiamin diphosphate (R07600, EC 1.2.4.4). Catalysed by 2-oxoisovalerate dehydrogenase E1 component subunit alpha: 127874688; 2-oxoisovalerate dehydrogenase E1 component subunit beta: 127850325.
(S)-3-Methyl-2-oxopentanoic acid + Thiamin diphosphate => 2-Methyl-1-hydroxybutyl-ThPP. (S)-3-Methyl-2-oxopentanoic acid + Thiamin diphosphate <=> 2-Methyl-1-hydroxybutyl-ThPP + CO2 (R07603, EC 1.2.4.4). Catalysed by 2-oxoisovalerate dehydrogenase E1 component subunit alpha: 127874688; 2-oxoisovalerate dehydrogenase E1 component subunit beta: 127850325.
Enzyme N6-(lipoyl)lysine + 2-Methyl-1-hydroxybutyl-ThPP => [Dihydrolipoyllysine-residue (2-methylpropanoyl)transferase] S-(2-methylbutanoyl)dihydrolipoyllysine + Thiamin diphosphate. 2-Methyl-1-hydroxybutyl-ThPP + Enzyme N6-(lipoyl)lysine <=> [Dihydrolipoyllysine-residue (2-methylpropanoyl)transferase] S-(2-methylbutanoyl)dihydrolipoyllysine + Thiamin diphosphate (R07604, EC 1.2.4.4). Catalysed by 2-oxoisovalerate dehydrogenase E1 component subunit alpha: 127874688; 2-oxoisovalerate dehydrogenase E1 component subunit beta: 127850325.
[Dihydrolipoyllysine-residue (2-methylpropanoyl)transferase] S-(2-methylbutanoyl)dihydrolipoyllysine => (S)-2-Methylbutanoyl-CoA + Enzyme N6-(dihydrolipoyl)lysine. (S)-2-Methylbutanoyl-CoA + Enzyme N6-(dihydrolipoyl)lysine <=> CoA + [Dihydrolipoyllysine-residue (2-methylpropanoyl)transferase] S-(2-methylbutanoyl)dihydrolipoyllysine (R03174, EC 2.3.1.168). Catalysed by 2-oxoisovalerate dehydrogenase E2 component (dihydrolipoyl transacylase): 127874337.
(S)-2-Methylbutanoyl-CoA => 2-Methylbut-2-enoyl-CoA. (S)-2-Methylbutanoyl-CoA + Acceptor <=> 2-Methylbut-2-enoyl-CoA + Reduced acceptor (R03172, EC 1.3.8.1, 1.3.8.5, 1.3.8.7). Catalysed by butyryl-CoA dehydrogenase: 127868345; acyl-CoA dehydrogenase: 127845010; short-chain 2-methylacyl-CoA dehydrogenase: 127842325.
2-Methylbut-2-enoyl-CoA => (2S,3S)-3-Hydroxy-2-methylbutanoyl-CoA. (2S,3S)-3-Hydroxy-2-methylbutanoyl-CoA <=> 2-Methylbut-2-enoyl-CoA + H2O (R04204, EC 4.2.1.17). Catalysed by enoyl-CoA hydratase: 127863744, 127864102; enoyl-CoA hydratase / 3-hydroxyacyl-CoA dehydrogenase / 3,2-trans-enoyl-CoA isomerase: 127839426; enoyl-CoA hydratase / long-chain 3-hydroxyacyl-CoA dehydrogenase: 127861852, 127862733.
(2S,3S)-3-Hydroxy-2-methylbutanoyl-CoA <=> 2-Methylacetoacetyl-CoA. (2S,3S)-3-Hydroxy-2-methylbutanoyl-CoA + NAD+ <=> 2-Methylacetoacetyl-CoA + NADH + H+ (R04203, EC 1.1.1.178, 1.1.1.35). Catalysed by 3-hydroxyacyl-CoA dehydrogenase: 127868785; enoyl-CoA hydratase / 3-hydroxyacyl-CoA dehydrogenase / 3,2-trans-enoyl-CoA isomerase: 127839426; 3-hydroxyacyl-CoA dehydrogenase / 3-hydroxy-2-methylbutyryl-CoA dehydrogenase: 127869198.
2-Methylacetoacetyl-CoA => Propanoyl-CoA + Acetyl-CoA. Propanoyl-CoA + Acetyl-CoA <=> CoA + 2-Methylacetoacetyl-CoA (R00927, EC 2.3.1.16). Catalysed by acetyl-CoA acyltransferase 2: 127838748; acetyl-CoA acyltransferase: 127861856, 127862734; acetyl-CoA acyltransferase 1: 127855352, 127856119.
Acetyl-CoA <=> Acetoacetyl-CoA. 2 Acetyl-CoA <=> CoA + Acetoacetyl-CoA (R00238, EC 2.3.1.16, 2.3.1.9). Catalysed by acetyl-CoA C-acetyltransferase: 127850710, 127853282, 127853283; acetyl-CoA acyltransferase 2: 127838748; acetyl-CoA acyltransferase: 127861856, 127862734; acetyl-CoA acyltransferase 1: 127855352, 127856119.
Acetyl-CoA + Acetoacetyl-CoA => (S)-3-Hydroxy-3-methylglutaryl-CoA. (S)-3-Hydroxy-3-methylglutaryl-CoA + CoA <=> Acetyl-CoA + H2O + Acetoacetyl-CoA (R01978, EC 2.3.3.10). Catalysed by hydroxymethylglutaryl-CoA synthase: 127863113.
[Dihydrolipoyllysine-residue (2-methylpropanoyl)transferase] S-(2-methylpropanoyl)dihydrolipoyllysine => 2-Methylpropanoyl-CoA + Enzyme N6-(dihydrolipoyl)lysine. 2-Methylpropanoyl-CoA + Enzyme N6-(dihydrolipoyl)lysine <=> CoA + [Dihydrolipoyllysine-residue (2-methylpropanoyl)transferase] S-(2-methylpropanoyl)dihydrolipoyllysine (R02662, EC 2.3.1.168). Catalysed by 2-oxoisovalerate dehydrogenase E2 component (dihydrolipoyl transacylase): 127874337.
2-Methylpropanoyl-CoA => 2-Methylprop-2-enoyl-CoA. 2-Methylpropanoyl-CoA + Acceptor <=> 2-Methylprop-2-enoyl-CoA + Reduced acceptor (R02661, EC 1.3.8.1, 1.3.8.5, 1.3.8.7, 1.3.99.-). Catalysed by butyryl-CoA dehydrogenase: 127868345; acyl-CoA dehydrogenase: 127845010; short-chain 2-methylacyl-CoA dehydrogenase: 127842325; isobutyryl-CoA dehydrogenase: 127851783.
2-Methylprop-2-enoyl-CoA => (S)-3-Hydroxyisobutyryl-CoA. 2-Methylprop-2-enoyl-CoA + H2O <=> (S)-3-Hydroxyisobutyryl-CoA (R04224, EC 4.2.1.17). Catalysed by enoyl-CoA hydratase: 127863744, 127864102; enoyl-CoA hydratase / 3-hydroxyacyl-CoA dehydrogenase / 3,2-trans-enoyl-CoA isomerase: 127839426; enoyl-CoA hydratase / long-chain 3-hydroxyacyl-CoA dehydrogenase: 127861852, 127862733.
(S)-3-Hydroxyisobutyryl-CoA => (S)-3-Hydroxyisobutyrate. (S)-3-Hydroxyisobutyryl-CoA + H2O <=> CoA + (S)-3-Hydroxyisobutyrate (R05064, EC 3.1.2.4). Catalysed by 3-hydroxyisobutyryl-CoA hydrolase: 127859972.
(S)-3-Hydroxyisobutyrate <=> (S)-Methylmalonate semialdehyde. (S)-3-Hydroxyisobutyrate + NAD+ <=> (S)-Methylmalonate semialdehyde + NADH + H+ (R05066, EC 1.1.1.31). Catalysed by 3-hydroxyisobutyrate dehydrogenase: 127844058.
(S)-Methylmalonate semialdehyde => Methylmalonate. (S)-Methylmalonate semialdehyde + NAD+ + H2O <=> Methylmalonate + NADH + H+ (R03869, EC 1.2.1.3). Catalysed by aldehyde dehydrogenase (NAD+): 127845412, 127853030, 127853031, 127833728, 127877051; aldehyde dehydrogenase family 9 member A1: 127877684; aldehyde dehydrogenase family 7 member A1: 127880145.
Methylmalonate => (R)-Methylmalonyl-CoA. Methylmalonate + CoA + ATP <=> (R)-Methylmalonyl-CoA + AMP + Diphosphate (R03383, EC 6.2.1.-). Catalysed by malonyl-CoA/methylmalonyl-CoA synthetase: 127844459, 127844469.
3-Methylcrotonyl-CoA <=> 3-Hydroxyisovaleryl-CoA. 3-Hydroxyisovaleryl-CoA <=> 3-Methylcrotonyl-CoA + H2O (R04137, EC 4.2.1.17). Catalysed by enoyl-CoA hydratase: 127863744, 127864102; enoyl-CoA hydratase / 3-hydroxyacyl-CoA dehydrogenase / 3,2-trans-enoyl-CoA isomerase: 127839426; enoyl-CoA hydratase / long-chain 3-hydroxyacyl-CoA dehydrogenase: 127861852, 127862733.
Acetoacetate <=> Acetoacetyl-CoA. Succinyl-CoA + Acetoacetate <=> Succinate + Acetoacetyl-CoA (R00410, EC 2.8.3.5). Catalysed by 3-oxoacid CoA-transferase: 127847994, 127873666.
Acetoacetate => Acetoacetyl-CoA. ATP + Acetoacetate + CoA <=> AMP + Diphosphate + Acetoacetyl-CoA (R01357, EC 6.2.1.16). Catalysed by acetoacetyl-CoA synthetase: 127838852.
L-Valine <=> 3-Methyl-2-oxobutanoic acid. L-Valine + 2-Oxoglutarate <=> 3-Methyl-2-oxobutanoic acid + L-Glutamate (R01214, EC 2.6.1.42). Catalysed by branched-chain amino acid aminotransferase: 127869412, 127877573.
(R)-3-Amino-2-methylpropanoate <=> 2-Methyl-3-oxopropanoate. (R)-3-Amino-2-methylpropanoate + Pyruvate <=> 2-Methyl-3-oxopropanoate + L-Alanine (R02050, EC 2.6.1.40). Catalysed by alanine-glyoxylate transaminase / (R)-3-amino-2-methylpropionate-pyruvate transaminase: 127845506.
2-Methyl-3-oxopropanoate => Propanoyl-CoA. 2-Methyl-3-oxopropanoate + CoA + NAD+ <=> Propanoyl-CoA + CO2 + NADH + H+ (R00922, EC 1.2.1.27). Catalysed by malonate-semialdehyde dehydrogenase (acetylating) / methylmalonate-semialdehyde dehydrogenase: 127874962.
L-Isoleucine => (S)-3-Methyl-2-oxopentanoic acid. L-Isoleucine + H2O + Oxygen <=> (S)-3-Methyl-2-oxopentanoic acid + Ammonia + Hydrogen peroxide (R02197, EC 1.4.3.2). Catalysed by L-amino-acid oxidase: 127869074, 127870092, 127841634.
L-Isoleucine <=> (S)-3-Methyl-2-oxopentanoic acid. L-Isoleucine + 2-Oxoglutarate <=> (S)-3-Methyl-2-oxopentanoic acid + L-Glutamate (R02199, EC 2.6.1.42). Catalysed by branched-chain amino acid aminotransferase: 127869412, 127877573.
L-3-Aminoisobutanoate <=> (S)-Methylmalonate semialdehyde. L-3-Aminoisobutanoate + 2-Oxoglutarate <=> (S)-Methylmalonate semialdehyde + L-Glutamate (R04188, EC 2.6.1.22). Catalysed by 4-aminobutyrate aminotransferase / (S)-3-amino-2-methylpropionate transaminase: 127868123, 127869914, 127870439.

## Modules complete in this genome
Leucine degradation, leucine => acetoacetate + acetyl-CoA (M00036)
Propanoyl-CoA metabolism, propanoyl-CoA => succinyl-CoA (M00741)
